RNA biosynthesis > transcriptional regulation > C2C2 transcription factor superfamily > transcription factor (BBX-DBB)
Manihot esculenta, MapMan bin assignment (MapMan store resource 540)

Identifier: 15.5.1.1
Parent bin: RNA biosynthesis > transcriptional regulation > C2C2 transcription factor superfamily

Genes assigned to this bin (12):
- LOC110601044 (B-box zinc finger protein 19)
- LOC110601068 (B-box zinc finger protein 22)
- LOC110612360 (B-box zinc finger protein 22)
- LOC110612825 (B-box zinc finger protein 19)
- LOC110613127 (B-box zinc finger protein 20)
- LOC110614198 (B-box zinc finger protein 24)
- LOC110616227 (B-box zinc finger protein 21)
- LOC110625373 (B-box zinc finger protein 23)
- LOC110625483 (B-box zinc finger protein 19)
- LOC110625619 (B-box zinc finger protein 20)
- LOC110626992 (B-box zinc finger protein 25)
- manes.10g127600
